CDP-diacylglycerol biosynthesis in Rhodoplanes elegans

Class: Phospholipid metabolism. Proteins placed by automatic annotation (unreviewed entries).

Sub-pathway: CDP-diacylglycerol from sn-glycerol 3-phosphate
Step 3 of 3: phosphatidate cytidylyltransferase (EC 2.7.7.41). Genes: CH338_03920 (A0A327KUQ9)
  a 1,2-diacyl-sn-glycero-3-phosphate + CTP + H(+) = a CDP-1,2-diacyl-sn-glycerol + diphosphate [RHEA:16229]
